CDP-diacylglycerol biosynthesis in Intrasporangium oryzae NRRL B-24470

Class: Phospholipid metabolism. Proteins placed by automatic annotation (unreviewed entries).

Sub-pathway: CDP-diacylglycerol from sn-glycerol 3-phosphate
Step 3 of 3: phosphatidate cytidylyltransferase (EC 2.7.7.41). Genes: N865_10120 (W9G9L5)
  a 1,2-diacyl-sn-glycero-3-phosphate + CTP + H(+) = a CDP-1,2-diacyl-sn-glycerol + diphosphate [RHEA:16229]
